pyrimidine deoxyribonucleotide phosphorylation

Organism: Solanum lycopersicum
Source: TomatoCyc table of 20230103 (computationally predicted pathway/genome database)

Reactions in order:
1. ATP + dCMP => ADP + dCDP (EC 2.7.4.25, 2.7.4.14, 2.7.4.13; RXN-7913)
   enzyme: dCMP kinase, encoded by Solyc01g088480.3, Solyc08g077300.3
2. ATP + dCDP => ADP + dCTP (EC 2.7.4.6; DCDPKIN-RXN)
   enzyme: nucleoside-diphosphate kinase, encoded by Solyc12g049370.2, Solyc09g055420.1, Solyc08g077300.3, Solyc08g008340.4, Solyc06g075470.3, Solyc06g071960.4, Solyc03g110960.3, Solyc01g089970.3
3. ATP + dTMP => ADP + dTDP (EC 2.7.4.12, 2.7.4.13, 2.7.4.9; DTMPKI-RXN)
   enzyme: dTMP kinase, encoded by Solyc05g053300.3, Solyc07g048010.4
4. ATP + dTDP => ADP + dTTP (EC 2.7.4.6; DTDPKIN-RXN)
   no enzyme is linked to this step in the database

Genes (11): Solyc01g088480, Solyc08g077300, Solyc12g049370, Solyc09g055420, Solyc08g008340, Solyc06g075470, Solyc06g071960, Solyc03g110960, NDK, Solyc05g053300, Solyc07g048010

Identifier: PWY-7197
Pathway class: Metabolic Clusters; Pyrimidine Nucleotide Salvage
Part of: superpathway of pyrimidine deoxyribonucleoside salvage
Evidence in the reference record: experimental

Summary (from the reference record of this pathway):
General Background Deoxyribonucleotides are synthesised de novo at the diphosphate level through reduction of the 2’-hydroxyl group of the corresponding ribonucleotides (see pyrimidine deoxyribonucleotides de novo biosynthesis I). This reduction is mediated by the key enzyme ribonucleoside-diphosphate reductase. The de novo synthesis of ribonucleotides is very expensive, and organisms have adapted to salvage potential precursors from their environment. Since nucleotides can not be imported into the cell due to the negative charge of the phosphate groups, salvage is limited to free bases and nucleosides. Salvage is very important for many types of organisms and cells. It has been shown that in quiescent or terminally differentiated mammalian cells, resting in the G0 phase, ribonucleotide reductase is not produced due to a block during transcription and the cells rely on salvage for deoxyribonucleotides for DNA repair [PMID 3044582, 1696835]. Similarly, the salvage pathway is the sole provider of deoxyribonucleotides to be used in DNA repair or mitochondrial DNA replication in G1 cells. Studies with the plant Arabidopsis thaliana showed that uracil salvage is necessary for early development [PMID 19563437] and that uridine salvage plays a crucial role in photoassimilate allocation and partioning [PMID 21828290]. The deoxyribonucleosides enter through the cell membrane by facilitated diffusion via a low affinity, high capacity, non-concentrative nucleoside carrier protein with a wide specificity, possessed by almost all animal cells [PMID 3048401]. The next step in the salvage pathway is the phosphorylation of the nucleosides to monophosphates. Once phosphorylation occurs, the nucleotides are trapped intracellularly due to their negative charge. About This Pathway As shown in the pathway pyrimidine deoxyribonucleosides salvage, the deoxyribonucleosides are imported into the cell and phosphorylated by deoxyribonucleoside kinases at the 5' position. The monophosphates are then phosphorylated further to form the triphosphates that are required for DNA synthesis, as described in this pathway. dTMP is phosphorylated to the diphosphate form by a specific dTMP kinase (EC 2.7.4.9), while dCMP is phosphorylated in eukaryotes by the bifunctional UMP/CMP kinase (EC 2.7.4.14) and in prokaryotes by a dedicated (d)CMP kinase (EC 2.7.4.25). Both diphosphates, dUDP and dCDP, are phosphorylated to the triphosphate forms by the broad-substrate range nucleoside-diphosphate kinase (EC 2.7.4.6).
